Murein Biosynthesis in Thiomonas intermedia ATCC 15466
Subsystem of EMBL GEMs Thiomonas intermedia ATCC 15466, a genome-scale metabolic model of Thiomonas intermedia ATCC 15466. It holds 11 reactions and 9 genes.
The model file names no subsystems; reactions are grouped by the subsystem or pathway that their identifiers have in BiGG, VMH, KEGG or MetaCyc, so a group may be only a fragment of its pathway.

- H2O + Two linked disacharide pentapeptide and tripeptide murein units (uncrosslinked, middle of chain) -> D-Alanine + Two linked disacharide tetrapeptide and tripeptide murein units (uncrosslinked, middle of chain) in the periplasm. Murein D,D-carboxypeptidase (murein5p3p) (periplasm) (EC 3.4.16.4), encoded by WP_079416974.1 or WP_079418344.1.
- 2 Undecaprenyl-diphospho-N-acetylmuramoyl-(N-acetylglucosamine)-L-ala-D-glu-meso-2,6-diaminopimeloyl-D-ala-D-ala [cytosol] -> 2 H+ [cytosol] + 2 Undecaprenyl diphosphate [cytosol] + Two linked disacharide pentapeptide murein units (uncrosslinked, middle of chain) [periplasm]. Murein polymerizing transglycosylase, encoded by WP_079416533.1 or WP_079417862.1 or WP_079420580.1 or (WP_079417862.1 and WP_079419179.1) or (WP_079419179.1 and WP_079420580.1).
- Two linked disacharide pentapeptide murein units (uncrosslinked, middle of chain) -> D-Alanine + Two disacharide linked murein units, pentapeptide crosslinked tetrapeptide (A2pm->D-ala) (middle of chain) in the periplasm. Murein crosslinking transpeptidase 1A:(A2pm->D-ala) (periplasm), encoded by WP_079416893.1 or WP_079417862.1 or WP_079418084.1.
- H2O + Two disacharide linked murein units, pentapeptide crosslinked tetrapeptide (A2pm->D-ala) (middle of chain) -> D-Alanine + Two disacharide linked murein units, tetrapeptide corsslinked tetrapeptide (A2pm->D-ala) (middle of chain) in the periplasm. Murein D,D-carboxypeptidase (murein5px4p) (periplasm) (EC 3.4.16.4), encoded by WP_079416974.1 or WP_079418344.1.
- Two linked disacharide pentapeptide murein units (uncrosslinked, middle of chain) -> D-Alanyl-D-alanine + Two disacharide linked murein units, pentapeptide corsslinked tripeptide (A2pm->A2pm) (middle of chain) in the periplasm. Murein crosslinking transpeptidase 1B:(A2pm->A2pm) (periplasm), encoded by WP_079417862.1.
- H2O + Two disacharide linked murein units, pentapeptide corsslinked tripeptide (A2pm->A2pm) (middle of chain) -> D-Alanyl-D-alanine + Two disacharide linked murein units, tripeptide crosslinked tripeptide (A2pm->A2pm) (middle of chain) in the periplasm. Murein L,D-carboxypeptidase (murein5px3p) (periplasm) (EC 3.4.17.13), no gene assigned.
- H2O + Two linked disacharide pentapeptide murein units (uncrosslinked, middle of chain) -> D-Alanine + Two linked disacharide pentapeptide and tetrapeptide murein units (uncrosslinked, middle of chain) in the periplasm. Murein D,D-carboxypeptidase (murein5p5p) (periplasm) (EC 3.4.16.4), encoded by WP_079416974.1 or WP_079418344.1.
- H2O + Two linked disacharide pentapeptide and tetrapeptide murein units (uncrosslinked, middle of chain) -> D-Alanine + Two linked disacharide tetrapeptide murein units (uncrosslinked, middle of chain) in the periplasm. Murein D,D-carboxypeptidase (murein5p4p) (periplasm) (EC 3.4.16.4), encoded by WP_079416974.1 or WP_079418344.1.
- Undecaprenyl-diphospho-N-acetylmuramoyl-(N-acetylglucosamine)-L-ala-D-glu-meso-2,6-diaminopimeloyl-D-ala-D-ala [cytosol] + Two linked disacharide pentapeptide murein units (uncrosslinked, middle of chain) [periplasm] -> H+ [cytosol] + Undecaprenyl diphosphate [cytosol] + Three linked disacharide pentapeptide murein units (uncrosslinked, middle of chain) [periplasm]. Murein polymerizing transglycosylase 2 (three linked units), encoded by WP_079417862.1 or WP_079418553.1 or WP_079420580.1 or (WP_079417862.1 and WP_079419179.1) or (WP_079419179.1 and WP_079420580.1).
- Three linked disacharide pentapeptide murein units (uncrosslinked, middle of chain) -> 2 D-Alanine + Three disacharide linked murein units (pentapeptide crosslinked tetrapeptide (A2pm->D-ala) tetrapeptide corsslinked tetrapeptide (A2pm->D-ala)) (middle of chain) in the periplasm. Murein crosslinking transpeptidase 1A:(A2pm->D-ala) (periplasm), encoded by WP_079416893.1 or WP_079417862.1 or WP_079418084.1.
- H2O + Three disacharide linked murein units (pentapeptide crosslinked tetrapeptide (A2pm->D-ala) tetrapeptide corsslinked tetrapeptide (A2pm->D-ala)) (middle of chain) -> D-Alanine + Three disacharide linked murein units (tetrapeptide crosslinked tetrapeptide (A2pm->D-ala) & tetrapeptide corsslinked tetrapeptide (A2pm->D-ala)) (middle of chain) in the periplasm. Murein D,D-carboxypeptidase (murein5px4px4p) (periplasm) (EC 3.4.16.4), encoded by WP_079416974.1 or WP_079418344.1.